cone-rod dystrophy
Mus musculus, Rat Genome Database disease ontology annotations

A retinal degeneration that characterized by progressive deterioration of the cone and rod photoreceptor cells.

Identifier: DOID:0050572
Synonyms: cone-rod degeneration; cone rod degenerations; cone-rod dystrophies; cone-rod retinal dystrophies; cone rod retinal dystrophy; CORD
Parent terms: is a monogenic disease; is a fundus dystrophy; is a Hereditary Eye Diseases
Child terms with annotated genes: cone-rod dystrophy 14 (2); cone-rod dystrophy 21 (1); cone-rod dystrophy 22 (1); cone-rod dystrophy 24 (1); cone-rod dystrophy 2 (3); X-linked cone-rod dystrophy 3 (1); X-linked cone-rod dystrophy 1 (2); cone-rod dystrophy 1 (1); cone-rod dystrophy 5 (1); cone-rod dystrophy 6 (3); cone-rod dystrophy 7 (1); cone-rod dystrophy 3 (3); Newfoundland cone-rod dystrophy (1); cone-rod dystrophy 13 (1); cone-rod dystrophy 10 (1); cone-rod dystrophy 12 (3); cone-rod dystrophy 9 (1); cone-rod dystrophy 15 (2); cone-rod dystrophy 16 (2); cone-rod dystrophy 18 (1); cone-rod dystrophy 19 (1); cone-rod dystrophy 20 (2); Jalili syndrome (1); Cone-Rod Dystrophy and Hearing Loss (2); CONE-ROD SYNAPTIC DISORDER SYNDROME, CONGENITAL NONPROGRESSIVE (1); Rod-Cone Dystrophy, Sensorineural Deafness, and Fanconi-Type Renal Dysfunction (1); Microcornea, Rod-Cone Dystrophy, Cataract, and Posterior Staphyloma 1 (1)
Evidence codes: ISO sequence orthology

Genes annotated directly (101):
- 2700049A03Rik (RIKEN cDNA 2700049A03 gene): ISO from ClinVar PMID:25741868
- Abca4 (ATP-binding cassette, sub-family A member 4): ISO from ClinVar PMID:10090887
- Acbd5 (acyl-Coenzyme A binding domain containing 5): ISO from ClinVar PMID:28492532
- Adgrv1 (adhesion G protein-coupled receptor V1): ISO from ClinVar PMID:25741868
- Ahi1 (Abelson helper integration site 1): ISO from ClinVar PMID:15322546
- Alms1 (ALMS1, centrosome and basal body associated): ISO from ClinVar PMID:11941370
- Ambn (ameloblastin): ISO from ClinVar PMID:25741868
- Bbs2 (Bardet-Biedl syndrome 2): ISO from ClinVar PMID:11285252
- Bbs5 (Bardet-Biedl syndrome 5): ISO from ClinVar PMID:18203199
- Bbs7 (Bardet-Biedl syndrome 7): ISO from ClinVar PMID:12567324
- Best1 (bestrophin 1): ISO from ClinVar PMID:25741868
- Cacna1f (calcium channel, voltage-dependent, alpha 1F subunit): ISO from ClinVar PMID:11281458; ISO from ClinVar PMID:28492532
- Ccdc28b (coiled coil domain containing 28B): ISO from ClinVar PMID:25741868
- Cdh23 (cadherin related 23 (otocadherin)): ISO from ClinVar PMID:11138009
- Cdhr1 (cadherin-related family member 1): ISO from ClinVar PMID:16199547; ISO from ClinVar PMID:23044944
- Cep19 (centrosomal protein 19): ISO from ClinVar PMID:29127258
- Cep290 (centrosomal protein 290): ISO from ClinVar PMID:16909394
- Cerkl (ceramide kinase-like): ISO from ClinVar PMID:14681825; ISO from ClinVar PMID:30718709
- Cfap410 (cilia and flagella associated protein 410): ISO from ClinVar PMID:25741868
- Chd2 (chromodomain helicase DNA binding protein 2): ISO from ClinVar PMID:25741868
- Chm (CHM Rab escort protein): ISO from ClinVar PMID:21905166
- Clcn4 (chloride channel, voltage-sensitive 4): ISO from ClinVar PMID:28492532
- Clrn1 (clarin 1): ISO from ClinVar PMID:11524702
- Cnga3 (cyclic nucleotide gated channel alpha 3): ISO from ClinVar PMID:11536077
- Cngb1 (cyclic nucleotide gated channel beta 1): ISO from ClinVar PMID:15557452
- Crb1 (crumbs family member 1, photoreceptor morphogenesis associated): ISO from ClinVar PMID:10508521; ISO PMID:23767994
- Crebbp (CREB binding protein): ISO from ClinVar PMID:25741868
- Crx (cone-rod homeobox): ISO from ClinVar PMID:10874321
- Cwc27 (CWC27 spliceosome-associated protein): ISO from ClinVar PMID:25741868
- Fdxr (ferredoxin reductase): ISO from ClinVar PMID:25741868
- Flvcr1 (feline leukemia virus subgroup C cellular receptor 1): ISO from ClinVar PMID:17576681
- Gnat2 (G protein subunit alpha transducin 2): ISO from ClinVar PMID:12077706
- Gnptg (N-acetylglucosamine-1-phosphotransferase, gamma subunit): ISO from ClinVar PMID:15060128
- Gucy2e (guanylate cyclase 2e): ISO from ClinVar PMID:28492532
- Hecw2 (HECT, C2 and WW domain containing E3 ubiquitin protein ligase 2): ISO from ClinVar PMID:25741868
- Hk1 (hexokinase 1): ISO from ClinVar PMID:25190649
- Ift122 (intraflagellar transport 122): ISO from ClinVar PMID:25741868
- Ift57 (intraflagellar transport 57): ISO from ClinVar PMID:25741868
- Ift81 (intraflagellar transport 81): ISO from ClinVar PMID:25741868
- Ift88 (intraflagellar transport 88): ISO from ClinVar PMID:25741868
- Impg1 (interphotoreceptor matrix proteoglycan 1): ISO from ClinVar PMID:25741868
- Impg2 (interphotoreceptor matrix proteoglycan 2): ISO from ClinVar PMID:16199547
- Inpp5e (inositol polyphosphate-5-phosphatase E): ISO from ClinVar PMID:19668216; ISO from ClinVar PMID:23034536
- Iqcb1 (IQ calmodulin-binding motif containing 1): ISO from ClinVar PMID:15723066
- Kcnv2 (potassium channel, subfamily V, member 2): ISO from ClinVar PMID:16909397
- Kif11 (kinesin family member 11): ISO from ClinVar PMID:25741868
- Klhl7 (kelch-like 7): ISO from ClinVar PMID:19520207
- Magel2 (MAGE family member L2): ISO from ClinVar PMID:25473036
- Mapkapk3 (mitogen-activated protein kinase-activated protein kinase 3): ISO from ClinVar PMID:28492532
- Mc4r (melanocortin 4 receptor): ISO from ClinVar PMID:10903341
- Mertk (MER proto-oncogene tyrosine kinase): ISO from ClinVar PMID:25741868
- Morc2a (microrchidia 2A): ISO from ClinVar PMID:25741868
- mt-Nd1 (NADH dehydrogenase 1, mitochondrial): ISO from ClinVar PMID:10590437
- mt-Tk (tRNA lysine, mitochondrial): ISO from ClinVar PMID:10590437
- mt-Ty (tRNA tyrosine, mitochondrial): ISO from ClinVar PMID:25741868
- Mvk (mevalonate kinase): ISO from ClinVar PMID:10369261
- Myo7a (myosin VIIA): ISO from ClinVar PMID:10094549
- Nbas (neuroblastoma amplified sequence): ISO from ClinVar PMID:25741868
- Nmnat1 (nicotinamide nucleotide adenylyltransferase 1): ISO from ClinVar PMID:20301475; ISO from ClinVar PMID:25741868
- Nr2e3 (nuclear receptor subfamily 2, group E, member 3): ISO from ClinVar PMID:10655056
- Opa1 (OPA1, mitochondrial dynamin like GTPase): ISO from ClinVar PMID:25741868
- Otx2 (orthodenticle homeobox 2): ISO from ClinVar PMID:25741868
- Pank2 (pantothenate kinase 2): ISO from ClinVar PMID:11479594
- Pcare (photoreceptor cilium actin regulator): ISO from ClinVar PMID:20398886
- Pde6b (phosphodiesterase 6B, cGMP, rod receptor, beta polypeptide): ISO from ClinVar PMID:18310263
- Pitpnm3 (PITPNM family member 3): ISO from ClinVar PMID:25741868; ISO from ClinVar PMID:28492532
- Pmm2 (phosphomannomutase 2): ISO from ClinVar PMID:10386614
- Pnpla6 (patatin-like phospholipase domain containing 6): ISO from ClinVar PMID:18313024
- Pogz (pogo transposable element with ZNF domain): ISO from ClinVar PMID:25533962
- Ppt1 (palmitoyl-protein thioesterase 1): ISO from ClinVar PMID:10679943
- Prom1 (prominin 1): ISO from ClinVar PMID:10205271; ISO from ClinVar PMID:17605048
- Prpf3 (pre-mRNA processing factor 3): ISO from ClinVar PMID:25741868
- Prpf31 (pre-mRNA processing factor 31): ISO from ClinVar PMID:16917484
- Prph2 (peripherin 2): ISO from ClinVar PMID:10193525; ISO from ClinVar PMID:11139241
- Rab28 (RAB28, member RAS oncogene family): ISO from ClinVar PMID:23746546
- Rbp3 (retinol binding protein 3, interstitial): ISO from ClinVar PMID:23105016
- Rdh12 (retinol dehydrogenase 12): ISO from ClinVar PMID:15258582
- Rho (rhodopsin): ISO from ClinVar PMID:10967073
- Rlbp1 (retinaldehyde binding protein 1): ISO from ClinVar PMID:11301032
- Rp1 (retinitis pigmentosa 1 (human)): ISO from ClinVar PMID:11527933
- Rpe65 (retinal pigment epithelium 65): ISO from ClinVar PMID:11462243
- Rpgr (retinitis pigmentosa GTPase regulator): ISO from ClinVar PMID:11992260
- Rpgrip1 (retinitis pigmentosa GTPase regulator interacting protein 1): ISO from ClinVar PMID:25741868
- Sag (S-antigen, retina and pineal gland (arrestin)): ISO from ClinVar PMID:17576681
- Scaper (S phase cyclin A-associated protein in the ER): ISO from ClinVar PMID:25741868
- Slc19a2 (solute carrier family 19 (thiamine transporter), member 2): ISO from ClinVar PMID:19643445
- Slc35a2 (solute carrier family 35 (UDP-galactose transporter), member A2): ISO from ClinVar PMID:25741868
- Snrnp200 (small nuclear ribonucleoprotein 200 (U5)): ISO from ClinVar PMID:25741868
- Tbck (TBC1 domain containing kinase): ISO from ClinVar PMID:25741868
- Tmem67 (transmembrane protein 67): ISO from ClinVar PMID:18414213
- Ttll5 (tubulin tyrosine ligase-like family, member 5): ISO from ClinVar PMID:25741868
- Tubb4b (tubulin, beta 4B class IVB): ISO from ClinVar PMID:25741868
- Tulp1 (TUB like protein 1): ISO from ClinVar PMID:15024725
- Unc119 (unc-119 lipid binding chaperone): ISO from ClinVar PMID:24033266; ISO from ClinVar PMID:28492532
- Ush1c (USH1 protein network component harmonin): ISO from ClinVar PMID:10973247
- Ush1g (USH1 protein network component sans): ISO from ClinVar PMID:24033266
- Ush2a (usherin): ISO from ClinVar PMID:10090909; ISO from ClinVar PMID:10729113
- Vmn2r17 (vomeronasal 2, receptor 17): ISO from ClinVar PMID:16199547
- Vps13b (vacuolar protein sorting 13B): ISO from ClinVar PMID:15141358
- Wdr19 (WD repeat domain 19): ISO from ClinVar PMID:23683095
- Wdr35 (WD repeat domain 35): ISO from ClinVar PMID:25741868

Genes annotated directly: ISO from ClinVar (8):
- Dse (dermatan sulfate epimerase)
- Cacna2d4 (calcium channel, voltage-dependent, alpha 2/delta subunit 4)
- Bbip1 (BBSome interacting protein 1)
- Rp1l1 (retinitis pigmentosa 1 homolog like 1)
- Rad21 (RAD21 cohesin complex component)
- Puf60 (poly-U binding splicing factor 60)
- Adam9 (ADAM metallopeptidase domain 9)
- Cux2 (cut-like homeobox 2)

Further genes annotated to more specific terms (16):
Tlcd3b, Rims2, Guca1a, Poc1b, Cnnm4, Arl2, Rrm2b, Sema4a, Dram2, Crlf1, Pbx3, Rims1, Cfap418, Amh, Cep78, Cep250
